L-methionine biosynthesis via de novo pathway in Acinetobacter venetianus RAG-1 = CIP 110063

Class: Amino-acid biosynthesis. Proteins placed by automatic annotation (unreviewed entries).

Sub-pathway: L-homoserine from L-aspartate
Step 1 of 3: aspartate kinase (EC 2.7.2.4). Genes: F959_01411 (N9A293)
  L-aspartate + ATP = 4-phospho-L-aspartate + ADP [RHEA:23776]
Step 2 of 3: aspartate-semialdehyde dehydrogenase (EC 1.2.1.11). Genes: asd (F959_00256, N9A4Y8)
  L-aspartate 4-semialdehyde + phosphate + NADP(+) = 4-phospho-L-aspartate + NADPH + H(+) [RHEA:24284]
Step 3 of 3: homoserine dehydrogenase (EC 1.1.1.3). Genes: F959_00061 (N8YQC8)
  L-homoserine + NAD(+) = L-aspartate 4-semialdehyde + NADH + H(+) [RHEA:15757]

Sub-pathway: O-succinyl-L-homoserine from L-homoserine
Step 1 of 1: homoserine O-succinyltransferase (EC 2.3.1.46). Genes: metXS (F959_00662, N9A3P5)
  L-homoserine + succinyl-CoA = O-succinyl-L-homoserine + CoA [RHEA:22008]

Sub-pathway: L-homocysteine from O-succinyl-L-homoserine
Step 1 of 1. Genes: metZ (F959_01880, N8YJW6)
  O-succinyl-L-homoserine + hydrogen sulfide = L-homocysteine + succinate [RHEA:27826]

Sub-pathway: L-methionine from L-homocysteine (MetH route)
Step 1 of 1: methionine synthase (EC 2.1.1.13). Genes: F959_01265 (N9A1T4)
  (6S)-5-methyl-5,6,7,8-tetrahydrofolate + L-homocysteine = (6S)-5,6,7,8-tetrahydrofolate + L-methionine [RHEA:11172]
